4-amino-4-deoxy-alpha-L-arabinose undecaprenyl phosphate biosynthesis in Acerihabitans arboris

Class: Glycolipid biosynthesis. Proteins placed by automatic annotation (unreviewed entries).

Sub-pathway: 4-amino-4-deoxy-alpha-L-arabinose undecaprenyl phosphate from UDP-4-deoxy-4-formamido-beta-L-arabinose and undecaprenyl phosphate
Step 1 of 2: undecaprenyl-phosphate 4-deoxy-4-formamido-L-arabinose transferase (EC 2.4.2.53). Genes: arnC (GRH90_13145, A0A845SM40)
  UDP-4-deoxy-4-formamido-beta-L-arabinose + di-trans,octa-cis-undecaprenyl phosphate = 4-deoxy-4-formamido-alpha-L-arabinopyranosyl di-trans,octa-cis-undecaprenyl phosphate + UDP [RHEA:27722]
Step 2 of 2: 4-deoxy-4-formamido-L-arabinose-phosphoundecaprenol deformylase (EC 3.5.1.n3). Genes: arnD (GRH90_13155, A0A845SFA7)
  4-deoxy-4-formamido-alpha-L-arabinopyranosyl di-trans,octa-cis-undecaprenyl phosphate + H2O = 4-amino-4-deoxy-alpha-L-arabinopyranosyl di-trans,octa-cis-undecaprenyl phosphate + formate [RHEA:27734]
